Target: Snrnp35
Organism: Mus musculus (translated from human by orthology)
Identifier: Q9D384
Protein name: U11/U12 small nuclear ribonucleoprotein 35 kDa protein

Regulation collected from pathway and interaction resources:
1. Signalling regulators without a cited paper, each activates Snrnp35: Edn1, Ghrl, Kng1, Kng2, Npy, Oxt, Sst [KEGG]